Nitrate reduction (denitrification) in Natronococcus jeotgali DSM 18795

Class: Nitrogen metabolism. Proteins placed by automatic annotation (unreviewed entries).

Sub-pathway: dinitrogen from nitrate
Step 4 of 4: nitrous-oxide reductase (EC 1.7.2.4). Genes: C492_10510 (L9XE60)
  N2 + 2 Fe(III)-[cytochrome c] + H2O = nitrous oxide + 2 Fe(II)-[cytochrome c] + 2 H(+) [RHEA:43108]
